mRNA Editing: C to U Conversion

Organism: Gallus gallus
Source: Reactome R-GGA-72200; GO: cytidine to uridine editing (GO:0016554)

Inferred computationally, by protein orthology, from the curated human pathway; names of forms and residue numbers follow that pathway's proteins.

Part of: mRNA Editing
Contains the pathways:
- Formation of the Editosome

References, PMID: 12446660, 12683974, 11072063, 11092837

Genes (sub-pathways included) (1): A1CF